L-proline biosynthesis in Paramicrobacterium agarici

Class: Amino-acid biosynthesis. Proteins placed by automatic annotation (unreviewed entries).

Sub-pathway: L-glutamate 5-semialdehyde from L-glutamate
Step 1 of 2: glutamate 5-kinase (EC 2.7.2.11). Genes: proB (ATJ78_2116, A0A2A9DX40)
  L-glutamate + ATP = L-glutamyl 5-phosphate + ADP [RHEA:14877]
Step 2 of 2: glutamate-5-semialdehyde dehydrogenase (EC 1.2.1.41). Genes: proA (ATJ78_2117, A0A2A9DX57)
  L-glutamate 5-semialdehyde + phosphate + NADP(+) = L-glutamyl 5-phosphate + NADPH + H(+) [RHEA:19541]

Sub-pathway: L-proline from L-glutamate 5-semialdehyde
Step 1 of 1: pyrroline-5-carboxylate reductase (EC 1.5.1.2). Genes: proC (ATJ78_0336, A0A2A9DST8)
  L-proline + NAD(+) = (S)-1-pyrroline-5-carboxylate + NADH + 2 H(+) [RHEA:14105]
  L-proline + NADP(+) = (S)-1-pyrroline-5-carboxylate + NADPH + 2 H(+) [RHEA:14109]
